A KEGG organism pathway
Organism: Lonsdalea populi (Prokaryotes > Bacteria > Enterobacteria > Lonsdalea)
The steps and any description are KEGG's general ones. This genome's genes are matched to them by orthology.

Reactions
Acrylonitrile => Acrylamide. Acrylamide <=> Acrylonitrile + H2O (R05379, EC 4.2.1.84). Catalysed by nitrile hydratase subunit alpha: nthA (I6N93_13000); nitrile hydratase subunit beta: nthB (I6N93_12995).
Acrylamide => Acrylic acid. Acrylic acid + Ammonia <=> Acrylamide + H2O (R05551, EC 3.5.1.4). Catalysed by amidase: I6N93_12975.
Phenylacetonitrile => 2-Phenylacetamide. Phenylacetonitrile + H2O <=> 2-Phenylacetamide (R07854, EC 4.2.1.84). Catalysed by nitrile hydratase subunit alpha: nthA; nitrile hydratase subunit beta: nthB.
2-Phenylacetamide => Phenylacetic acid. 2-Phenylacetamide + H2O <=> Phenylacetic acid + Ammonia (R02540, EC 3.5.1.4). Catalysed by amidase: I6N93_12975.
Phenylacetonitrile => Phenylacetic acid. Phenylacetonitrile + 2 H2O <=> Phenylacetic acid + Ammonia (R07855, EC 3.5.5.1). Catalysed by nitrilase: I6N93_08910.

Name of this pathway: Styrene degradation - Lonsdalea populi
KEGG pathway lpop00643
Class: Metabolism > Xenobiotics biodegradation and metabolism
